Beta-alanine metabolism in Geobacillus stearothermophilus ATCC 7953
Subsystem of AGORA2 Geobacillus stearothermophilus ATCC 7953, a genome-scale metabolic model of Geobacillus stearothermophilus ATCC 7953, version 2.01. It holds 4 reactions and 6 genes.
Reactions are grouped by the subsystem they have in other AGORA2 strains.

1. Aminobutyraldehyde Dehydrogenase, EC 1.2.1.-, 1.2.1.19, 1.2.1.3
   4-Aminobutanal + Water + Nicotinamide adenine dinucleotide → 4-Aminobutanoate + 2 proton + Nicotinamide adenine dinucleotide - reduced  (cytoplasm)
   Genes: g.241233.CDS.2333 or g.241233.CDS.754 or g.241233.CDS.2079
   Rhea 19108; KEGG R02549; MetaNetX MNXR95191

2. 4-Aminobutyraldehyde:nad[c]+ oxidoreductase, EC 1.2.1.3
   4-Aminobutanal + Water + Nicotinamide adenine dinucleotide phosphate ⇌ 4-Aminobutanoate + 2 proton + Nicotinamide adenine dinucleotide phosphate - reduced  (cytoplasm)
   Genes: g.241233.CDS.2333 or g.241233.CDS.754
   MetaNetX MNXR14923

3. Aspartate 1-Decarboxylase, EC 4.1.1.11, 4.1.1.15
   L-aspartate + proton → beta-alanine + Carbon dioxide  (cytoplasm)
   Genes: g.241233.CDS.395 or g.241233.CDS.567 or g.241233.CDS.2029
   Rhea 19500; KEGG R00489; MetaNetX MNXR96077

4. Beta-Aminopropion Aldehyde:NAD+ Oxidoreductase
   beta-Aminopropion aldehyde + Water + Nicotinamide adenine dinucleotide → beta-alanine + 2 proton + Nicotinamide adenine dinucleotide - reduced  (cytoplasm)
   Genes: g.241233.CDS.754 or g.241233.CDS.2333
   MetaNetX MNXR95891

Genes: g.241233.CDS.2333, g.241233.CDS.754, g.241233.CDS.2079, g.241233.CDS.395, g.241233.CDS.567, g.241233.CDS.2029